One subsystem of EMBL GEMs Shewanella oneidensis MR 1, a genome-scale metabolic model of Shewanella oneidensis MR 1: 32 reactions and 33 genes.
The model file names no subsystems; reactions are grouped by the subsystem or pathway that their identifiers have in BiGG, VMH, KEGG or MetaCyc, so a group may be only a fragment of its pathway.

1. 4-aminobutyrate transaminase, EC 2.6.1.19
   4-Aminobutanoate + 2-Oxoglutarate → L-Glutamate + Succinic semialdehyde  (cytosol)
   Genes: NP_716899.1

2. N-acetylglutamate synthase, EC 2.3.1.1
   Acetyl-CoA + L-Glutamate → N-Acetyl-L-glutamate + CoA + H+  (cytosol)
   Genes: NP_719772.1

3. Acetylglutamate kinase, EC 2.7.2.8
   N-Acetyl-L-glutamate + ATP → N-Acetyl-L-glutamyl 5-phosphate + ADP  (cytosol)
   Genes: NP_715916.1

4. N-acetyl-g-glutamyl-phosphate reductase, EC 1.2.1.38
   N-Acetyl-L-glutamate 5-semialdehyde + NADP+ + Phosphate ⇌ N-Acetyl-L-glutamyl 5-phosphate + H+ + NADPH  (cytosol)
   Genes: NP_715915.1

5. Acetylornithine transaminase, EC 2.6.1.11
   N2-Acetyl-L-ornithine + 2-Oxoglutarate ⇌ N-Acetyl-L-glutamate 5-semialdehyde + L-Glutamate  (cytosol)
   Genes: NP_716250.1

6. N-acetylornithine deacetylase
   N-Acetyl-L-glutamate 5-semialdehyde + H2O → Acetate + L-Glutamate 5-semialdehyde  (cytosol)

7. L-glutamate 5-semialdehyde dehydratase (spontaneous)
   L-Glutamate 5-semialdehyde → 1-Pyrroline-5-carboxylate + H+ + H2O  (cytosol)
   Genes: none (spontaneous)

8. 1-pyrroline-5-carboxylate dehydrogenase, EC 1.5.1.12
   1-Pyrroline-5-carboxylate + 2 H2O + NAD+ → L-Glutamate + H+ + NADH  (cytosol)
   Genes: NP_719311.1

9. Glutamate 5-kinase, EC 2.7.2.11
   ATP + L-Glutamate → ADP + L-Glutamate 5-phosphate  (cytosol)
   Genes: NP_716746.1

10. Glutamate-5-semialdehyde dehydrogenase, EC 1.2.1.41
   L-Glutamate 5-phosphate + H+ + NADPH → L-Glutamate 5-semialdehyde + NADP+ + Phosphate  (cytosol)
   Genes: NP_716747.1

11. Pyrroline-5-carboxylate reductase, EC 1.5.1.2
   1-Pyrroline-5-carboxylate + 2 H+ + NADPH → NADP+ + L-Proline  (cytosol)
   Genes: NP_718908.1

12. Proline dehydrogenase, EC 1.5.99.8
   FAD + L-Proline → 1-Pyrroline-5-carboxylate + FADH2 + H+  (cytosol)
   Genes: NP_719311.1

13. Succinate-semialdehyde dehydrogenase (NAD), EC 1.2.1.24
   H2O + NAD+ + Succinic semialdehyde → 2 H+ + NADH + Succinate  (cytosol)
   Genes: NP_716898.1 or NP_718352.1

14. Succinate-semialdehyde dehydrogenase (NADP), EC 1.2.1.79
   H2O + NADP+ + Succinic semialdehyde → 2 H+ + NADPH + Succinate  (cytosol)
   Genes: NP_716898.1

15. Adenosylmethionine decarboxylase, EC 4.1.1.50
   S-Adenosyl-L-methionine + H+ → S-Adenosylmethioninamine + CO2  (cytosol)
   Genes: NP_717479.2

16. Spermidine synthase, EC 2.5.1.16
   S-Adenosylmethioninamine + Putrescine → 5-Methylthioadenosine + H+ + Spermidine  (cytosol)
   Genes: NP_719300.1

17. Methylthioadenosine nucleosidase, EC 3.2.2.9
   5-Methylthioadenosine + H2O → 5-Methylthio-D-ribose + Adenine  (cytosol)
   Genes: NP_716942.1 or NP_719245.1

18. Glutathionylspermidine synthetase, EC 6.3.1.8, 6.3.1.9
   ATP + Reduced glutathione + Spermidine → ADP + Glutathionylspermidine + H+ + Phosphate  (cytosol)
   Genes: NP_719941.1

19. Glutathionylspermidine amidase, EC 3.5.1.-, 3.5.1.78
   Glutathionylspermidine + H2O → Reduced glutathione + Spermidine  (cytosol)
   Genes: NP_719941.1

20. Aminopeptidase (pro-gly)
   H2O + L-Prolinylglycine → Glycine + L-Proline  (cytosol)
   Genes: NP_716507.1 or NP_716740.1 or NP_716988.1 or NP_718186.1

21. Arginine decarboxylase, EC 4.1.1.19
   L-Arginine + H+ → Agmatine + CO2  (periplasm)
   Genes: NP_717478.1

22. Carbamoyl-phosphate synthase (glutamine-hydrolysing), EC 6.3.5.5
   2 ATP + L-Glutamine + H2O + Bicarbonate → 2 ADP + Carbamoyl phosphate + L-Glutamate + 2 H+ + Phosphate  (cytosol)
   Genes: NP_716766.1 or NP_716767.1 or NP_716921.1 or (NP_716766.1 and NP_716767.1)

23. Ornithine carbamoyltransferase, EC 2.1.3.3
   Carbamoyl phosphate + Ornithine ⇌ L-Citrulline + H+ + Phosphate  (cytosol)
   Genes: NP_715917.1

24. Argininosuccinate synthase, EC 6.3.4.5
   L-Aspartate + ATP + L-Citrulline → AMP + N(omega)-(L-Arginino)succinate + H+ + Diphosphate  (cytosol)
   Genes: NP_715918.1 or NP_715919.1

25. Argininosuccinate lyase, EC 4.3.2.1
   N(omega)-(L-Arginino)succinate ⇌ L-Arginine + Fumarate  (cytosol)
   Genes: NP_715919.1

26. Arginine decarboxylase, EC 4.1.1.19
   L-Arginine + H+ → Agmatine + CO2  (cytosol)
   Genes: NP_717478.1

27. Arginine succinyltransferase, EC 2.3.1.109
   L-Arginine + Succinyl-CoA → CoA + H+ + N2-Succinyl-L-arginine  (cytosol)
   Genes: NP_716251.1

28. Succinylarginine dihydrolase, EC 3.5.3.23
   2 H+ + 2 H2O + N2-Succinyl-L-arginine → CO2 + 2 Ammonium + N2-Succinyl-L-ornithine  (cytosol)
   Genes: NP_718290.1

29. Succinylornithine transaminase, EC 2.6.1.81
   2-Oxoglutarate + N2-Succinyl-L-ornithine → L-Glutamate + N2-Succinyl-L-glutamate 5-semialdehyde  (cytosol)
   Genes: NP_716250.1

30. Succinylglutamic semialdehyde dehydrogenase, EC 1.2.1.71
   H2O + NAD+ + N2-Succinyl-L-glutamate 5-semialdehyde → 2 H+ + NADH + N2-Succinyl-L-glutamate  (cytosol)
   Genes: NP_716252.1

31. Succinylglutamate desuccinylase, EC 3.5.1.96
   H2O + N2-Succinyl-L-glutamate → L-Glutamate + Succinate  (cytosol)
   Genes: NP_717928.1

32. Ornithine Decarboxylase, EC 4.1.1.17
   H+ + Ornithine → CO2 + Putrescine  (cytosol)
   Genes: NP_715954.1 or NP_719665.1

Genes: NP_716899.1, NP_715916.1, NP_719772.1, NP_716250.1, NP_717479.2, NP_715915.1, NP_716507.1, NP_716740.1, NP_716988.1, NP_718186.1, NP_717478.1, NP_715919.1, NP_715918.1, NP_716251.1, NP_716766.1, NP_716767.1, NP_716921.1, NP_716747.1, NP_716746.1, NP_719941.1, NP_716942.1, NP_719245.1, NP_715917.1, NP_715954.1, NP_719665.1, NP_719311.1, NP_718908.1, NP_718290.1, NP_717928.1, NP_716252.1, NP_719300.1, NP_716898.1, NP_718352.1

Subsystem: Arginine and proline metabolism